# Monobactam biosynthesis - Aerococcus mictus
KEGG pathway amit00261
Organism: Aerococcus mictus (Prokaryotes > Bacteria > Bacilli > Aerococcus)
Projected from a reference pathway through KEGG orthologs, so not all of it need apply to this organism.
Class: Metabolism > Biosynthesis of other secondary metabolites

Monobactams are beta-lactam antibiotics containing a monocyclic beta-lactam nucleus, which is structurally different from penicillin and cephalosporin core structures with another fused ring. This diagram shows biosynthesis of nocardicin A, a naturally occurring monobactam, via the pentapeptide formed by condensation of L-4-hydroxyphenylglycine (L-pHPG), L-arginine and L-serine. Other naturally occurring monobactams are also shown but the biosynthetic pathway is not yet fully characterized. Sulfazecin and other 3-aminomonobactamic acid derivatives are derived from serine or threonine, and tabtoxinine-beta-lactam is a phytotoxin. Aztreonam, a synthetic monobactam originally isolated as SQ 26,180 from Chromobacterium violaceum, is the first clinically used monobactam.

[Reactions]
  L-Aspartate => 4-Phospho-L-aspartate. ATP + L-Aspartate <=> ADP + 4-Phospho-L-aspartate (R00480, EC 2.7.2.4). Catalysed by aspartate kinase: DBT49_0004600.
  Pyruvate + L-Aspartate 4-semialdehyde => (2S,4S)-4-Hydroxy-2,3,4,5-tetrahydrodipicolinate. L-Aspartate 4-semialdehyde + Pyruvate <=> (2S,4S)-4-Hydroxy-2,3,4,5-tetrahydrodipicolinate + H2O (R10147, EC 4.3.3.7). Catalysed by 4-hydroxy-tetrahydrodipicolinate synthase: dapA (DBT49_0002395).
  (2S,4S)-4-Hydroxy-2,3,4,5-tetrahydrodipicolinate => 2,3,4,5-Tetrahydrodipicolinate. 2,3,4,5-Tetrahydrodipicolinate + NAD+ + H2O <=> (2S,4S)-4-Hydroxy-2,3,4,5-tetrahydrodipicolinate + NADH + H+ (R04198, EC 1.17.1.8). Catalysed by 4-hydroxy-tetrahydrodipicolinate reductase: dapB (DBT49_0004030).
  (2S,4S)-4-Hydroxy-2,3,4,5-tetrahydrodipicolinate => 2,3,4,5-Tetrahydrodipicolinate. 2,3,4,5-Tetrahydrodipicolinate + NADP+ + H2O <=> (2S,4S)-4-Hydroxy-2,3,4,5-tetrahydrodipicolinate + NADPH + H+ (R04199, EC 1.17.1.8). Catalysed by 4-hydroxy-tetrahydrodipicolinate reductase: dapB.

[Other genes on the map]
  DBT49_0002680: aspartate-semialdehyde dehydrogenase [K00133; EC 1.2.1.11]

[Compounds on the reference map, across all species]
S-Adenosyl-L-methionine; Pyruvate; L-Aspartate; Sulfate; L-Arginine; L-Serine; L-Tyrosine; L-Threonine; Adenylyl sulfate; L-Aspartate 4-semialdehyde; Isonocardicin A; 3-(4-Hydroxyphenyl)pyruvate; Nocardicin E; Nocardicin A; 4-Phospho-L-aspartate; (S)-4-Hydroxymandelate; 4-Hydroxyphenylglyoxylate; 2,3,4,5-Tetrahydrodipicolinate; N-Acetyl-L-2-amino-6-oxopimelate; L-4-Hydroxyphenylglycine; SQ 26180; Nocardicin C; Isonocardicin C; Nocardicin G; (2S,4S)-4-Hydroxy-2,3,4,5-tetrahydrodipicolinate; C20911; C20912; C20913; C20914; C20915; C20916; Tabtoxin; Tabtoxinine-beta-lactam; Isotabtoxin; Tabtoxinine-delta-lactam; N1-Acetyl-tabtoxinine-beta-lactam; Sulfazecin; MM 42842; 3alpha-Hydroxy-3-aminoacylmonobactamic acid

[Related pathways]
  Alanine, aspartate and glutamate metabolism; Glycine, serine and threonine metabolism; Lysine biosynthesis; Phenylalanine, tyrosine and tryptophan biosynthesis
